Anaplerotic Reactions in Planctopirus limnophila DSM 3776
Subsystem of EMBL GEMs Planctopirus limnophila DSM 3776, a genome-scale metabolic model of Planctopirus limnophila DSM 3776. It holds 5 reactions and 5 genes.
The model file names no subsystems; reactions are grouped by the subsystem or pathway that their identifiers have in BiGG, VMH, KEGG or MetaCyc, so a group may be only a fragment of its pathway.

reaction | equation | compartment | EC | gene rule | PMID
ME1: Malic enzyme (NAD) | L-Malate + NAD+ => CO2 + NADH + Pyruvate | cytosol | 1.1.1.39 | WP_013110047.1 | -
PPA: Inorganic diphosphatase | H2O + Diphosphate => H+ + 2 Phosphate | cytosol | 3.6.1.1 | WP_013109453.1 or WP_013110660.1 | -
PPA2: Inorganic triphosphatase | H2O + Inorganic triphosphate => H+ + Phosphate + Diphosphate | cytosol | 3.6.1.25 | WP_013109453.1 or WP_013110660.1 | -
PPC: Phosphoenolpyruvate carboxylase | CO2 + H2O + Phosphoenolpyruvate => H+ + Oxaloacetate + Phosphate | cytosol | 4.1.1.31 | WP_013110953.1 | -
PPCK: Phosphoenolpyruvate carboxykinase | ATP + Oxaloacetate => ADP + CO2 + Phosphoenolpyruvate | cytosol | 4.1.1.49 | WP_013110516.1 | -